EMBL GEMs Methylohalobius crimeensis 10Ki: Alanine and Aspartate Metabolism
Organism: Methylohalobius crimeensis 10Ki
5 reactions and 8 genes.
The model file names no subsystems; reactions are grouped by the subsystem or pathway that their identifiers have in BiGG, VMH, KEGG or MetaCyc, so a group may be only a fragment of its pathway.

1. Alanine racemase (ALAR), EC 5.1.1.1
   L-Alanine <-> D-Alanine  (cytosol)
   Genes: WP_022949384.1

2. L-alanine transaminase (ALATA_L), EC 2.6.1.2
   2-Oxoglutarate + L-Alanine <-> L-Glutamate + Pyruvate  (cytosol)
   Genes: WP_022948202.1 or WP_022949065.1 or WP_051149830.1

3. Aspartate transaminase (ASPTA), EC 2.6.1.1
   2-Oxoglutarate + L-Aspartate <-> L-Glutamate + Oxaloacetate  (cytosol)
   Genes: WP_022948202.1 or WP_022950092.1 or WP_051149830.1

4. Asparagine synthase (glutamine-hydrolysing) (ASNS1), EC 6.3.5.4
   L-Aspartate + ATP + L-Glutamine + H2O -> AMP + L-Asparagine + L-Glutamate + H+ + Diphosphate  (cytosol)
   Genes: WP_022948484.1 or WP_022948489.1

5. L-aspartate oxidase (ASPO1), EC 1.4.3.2
   L-Aspartate + H2O + O2 -> Hydrogen peroxide + Ammonium + Oxaloacetate  (cytosol)
   Genes: WP_026596294.1

Genes: WP_022949384.1, WP_022948202.1, WP_022949065.1, WP_051149830.1, WP_022948484.1, WP_022948489.1, WP_026596294.1, WP_022950092.1